Pathway: Folate biosynthesis - Lactiplantibacillus argentoratensis
KEGG pathway larg00790
Organism: Lactiplantibacillus argentoratensis (Prokaryotes > Bacteria > Bacilli > Lactiplantibacillus)
The steps and any description are KEGG's general ones. This genome's genes are matched to them by orthology.
Class: Metabolism > Metabolism of cofactors and vitamins

Tetrahydrofolate biosynthesis, GTP => THF (module M00126, partly present):
(1) GTP => Formamidopyrimidine nucleoside triphosphate. GTP + H2O <=> Formamidopyrimidine nucleoside triphosphate (R00428, EC 3.5.4.16). Catalysed by GTP cyclohydrolase IA: folE (LPA65_14200).
(2) Formamidopyrimidine nucleoside triphosphate => 2,5-Diaminopyrimidine nucleoside triphosphate. Formamidopyrimidine nucleoside triphosphate + H2O <=> 2,5-Diaminopyrimidine nucleoside triphosphate + Formate (R05046, EC 3.5.4.16). Catalysed by GTP cyclohydrolase IA: folE.
(3) 2,5-Diaminopyrimidine nucleoside triphosphate <=> 2,5-Diamino-6-(5'-triphosphoryl-3',4'-trihydroxy-2'-oxopentyl)-amino-4-oxopyrimidine (R05048, EC 3.5.4.16). Catalysed by GTP cyclohydrolase IA: folE.
(4) 2,5-Diamino-6-(5'-triphosphoryl-3',4'-trihydroxy-2'-oxopentyl)-amino-4-oxopyrimidine => 7,8-Dihydroneopterin 3'-triphosphate. 7,8-Dihydroneopterin 3'-triphosphate + H2O <=> 2,5-Diamino-6-(5'-triphosphoryl-3',4'-trihydroxy-2'-oxopentyl)-amino-4-oxopyrimidine (R04639, EC 3.5.4.16). Catalysed by GTP cyclohydrolase IA: folE.
(5) 7,8-Dihydroneopterin 3'-triphosphate => Dihydroneopterin phosphate. Reaction R04638. No gene is listed for this step.
(6) Dihydroneopterin phosphate => 7,8-Dihydroneopterin. Reaction R04621. No gene is listed for this step.
(7) 7,8-Dihydroneopterin => 6-(Hydroxymethyl)-7,8-dihydropterin. 7,8-Dihydroneopterin <=> Glycolaldehyde + 6-(Hydroxymethyl)-7,8-dihydropterin (R03504, EC 4.1.2.25). Catalysed by 7,8-dihydroneopterin aldolase/epimerase/oxygenase: folB (LPA65_14210).
(8) 6-(Hydroxymethyl)-7,8-dihydropterin => 6-Hydroxymethyl-7,8-dihydropterin diphosphate. ATP + 6-(Hydroxymethyl)-7,8-dihydropterin <=> AMP + 6-Hydroxymethyl-7,8-dihydropterin diphosphate (R03503, EC 2.7.6.3). Catalysed by 2-amino-4-hydroxy-6-hydroxymethyldihydropteridine diphosphokinase: folK (LPA65_14205).
(9) From the product of step 7: 6-(Hydroxymethyl)-7,8-dihydropterin => Dihydropteroate. 6-(Hydroxymethyl)-7,8-dihydropterin + 4-Aminobenzoate <=> Dihydropteroate + H2O (R03066, EC 2.5.1.15). Catalysed by dihydropteroate synthase: folP (LPA65_14185).
(10) From the product of step 8: 6-Hydroxymethyl-7,8-dihydropterin diphosphate => Dihydropteroate. 6-Hydroxymethyl-7,8-dihydropterin diphosphate + 4-Aminobenzoate <=> Diphosphate + Dihydropteroate (R03067, EC 2.5.1.15). Catalysed by dihydropteroate synthase: folP.
(11) Dihydropteroate => Dihydrofolate. ATP + Dihydropteroate + L-Glutamate <=> ADP + Orthophosphate + Dihydrofolate (R02237, EC 6.3.2.12, 6.3.2.17). Catalysed by dihydrofolate synthase / folylpolyglutamate synthase: LPA65_09425, LPA65_14195.
(12) Dihydrofolate <=> Tetrahydrofolate. Tetrahydrofolate + NAD+ <=> Dihydrofolate + NADH + H+ (R00936, EC 1.5.1.3). Catalysed by dihydrofolate reductase: LPA65_07470. Alternatively: Tetrahydrofolate + NADP+ <=> Dihydrofolate + NADPH + H+ (R00939, EC 1.5.1.3). Catalysed by dihydrofolate reductase: LPA65_07470.

Further reactions:
  GTP => 2,5-Diamino-6-(5-phospho-D-ribosylamino)pyrimidin-4(3H)-one. GTP + 4 H2O <=> Formate + 2,5-Diamino-6-(5-phospho-D-ribosylamino)pyrimidin-4(3H)-one + 2 Orthophosphate (R00425, EC 3.5.4.25). Catalysed by 3,4-dihydroxy 2-butanone 4-phosphate synthase / GTP cyclohydrolase II: LPA65_05720.
  7,8-Dihydroneopterin 3'-triphosphate => 6-Carboxy-5,6,7,8-tetrahydropterin. 7,8-Dihydroneopterin 3'-triphosphate + H2O <=> 6-Carboxy-5,6,7,8-tetrahydropterin + Acetaldehyde + Triphosphate (R09959, EC 4.1.2.50). Catalysed by 6-pyruvoyltetrahydropterin/6-carboxytetrahydropterin synthase: LPA65_00210.
  7,8-Dihydroneopterin 3'-triphosphate => 6-Pyruvoyltetrahydropterin. 7,8-Dihydroneopterin 3'-triphosphate <=> 6-Pyruvoyltetrahydropterin + Triphosphate (R04286, EC 4.2.3.12). Catalysed by 6-pyruvoyltetrahydropterin/6-carboxytetrahydropterin synthase: LPA65_00210.
  7,8-Dihydroneopterin => 7,8-Dihydroxanthopterin. 7,8-Dihydroneopterin + Oxygen <=> 7,8-Dihydroxanthopterin + Formate + Glycolaldehyde (R11037, EC 1.13.11.81). Catalysed by 7,8-dihydroneopterin aldolase/epimerase/oxygenase: folB.
  7,8-Dihydroneopterin <=> 7,8-Dihydromonapterin (R11073, EC 5.1.99.8). Catalysed by 7,8-dihydroneopterin aldolase/epimerase/oxygenase: folB.
  Dihydrofolate <=> Folate. Dihydrofolate + NAD+ <=> Folate + NADH + H+ (R02235, EC 1.5.1.3). Catalysed by dihydrofolate reductase: LPA65_07470.
  Folate => Tetrahydrofolate. Tetrahydrofolate + 2 NAD+ <=> Folate + 2 NADH + 2 H+ (R00937, EC 1.5.1.3). Catalysed by dihydrofolate reductase: LPA65_07470.
  Tetrahydrofolate <=> THF-L-glutamate. ATP + Tetrahydrofolate + L-Glutamate <=> ADP + Orthophosphate + THF-L-glutamate (R00942, EC 6.3.2.17). Catalysed by dihydrofolate synthase / folylpolyglutamate synthase: LPA65_09425, LPA65_14195.
  Folate => Tetrahydrofolate. Tetrahydrofolate + 2 NADP+ <=> Folate + 2 NADPH + 2 H+ (R00940, EC 1.5.1.3). Catalysed by dihydrofolate reductase: LPA65_07470.
  Dihydrofolate <=> Folate. Dihydrofolate + NADP+ <=> Folate + NADPH + H+ (R02236, EC 1.5.1.3). Catalysed by dihydrofolate reductase: LPA65_07470.
  7,8-Dihydrobiopterin => Tetrahydrobiopterin. Tetrahydrobiopterin + NADP+ <=> 7,8-Dihydrobiopterin + NADPH + H+ (R11765, EC 1.5.1.3). Catalysed by dihydrofolate reductase: LPA65_07470.
  THF-polyglutamate <=> THF-polyglutamate. ATP + THF-polyglutamate(n) + L-Glutamate <=> ADP + Orthophosphate + THF-polyglutamate(n+1) (R04241, EC 6.3.2.17). Catalysed by dihydrofolate synthase / folylpolyglutamate synthase: LPA65_09425, LPA65_14195.
